A KEGG organism pathway
Organism: Aminipila butyrica (Prokaryotes > Bacteria > Clostridia > Aminipila)
Derived from the reference map by orthology, which does not show that the pathway is active here.

## Reaction sequence 1
1) L-Glutamine => Carbamoyl phosphate. 2 ATP + L-Glutamine + HCO3- + H2O <=> 2 ADP + Orthophosphate + L-Glutamate + Carbamoyl phosphate (R00575, EC 6.3.5.5). Catalysed by carbamoyl-phosphate synthase large subunit: carB (Ami103574_12900); carbamoyl-phosphate synthase small subunit: carA (Ami103574_12905).
2) Carbamoyl phosphate => N-Carbamoyl-L-aspartate. Carbamoyl phosphate + L-Aspartate <=> Orthophosphate + N-Carbamoyl-L-aspartate (R01397, EC 2.1.3.2). Catalysed by aspartate carbamoyltransferase catalytic subunit: pyrB (Ami103574_10070); aspartate carbamoyltransferase regulatory subunit: Ami103574_10065.
3) N-Carbamoyl-L-aspartate <=> (S)-Dihydroorotate. (S)-Dihydroorotate + H2O <=> N-Carbamoyl-L-aspartate (R01993, EC 3.5.2.3). Catalysed by dihydroorotase: Ami103574_10060.
4) (S)-Dihydroorotate <=> Orotate. (S)-Dihydroorotate + NAD+ <=> Orotate + H+ + NADH (R01869, EC 1.3.1.14). Catalysed by dihydroorotate dehydrogenase electron transfer subunit: Ami103574_10050; dihydroorotate dehydrogenase (NAD+) catalytic subunit: Ami103574_10045.
5) Orotate + 5-Phospho-alpha-D-ribose 1-diphosphate <=> Orotidine 5'-phosphate. Orotidine 5'-phosphate + Diphosphate <=> Orotate + 5-Phospho-alpha-D-ribose 1-diphosphate (R01870, EC 2.4.2.10). Catalysed by orotate phosphoribosyltransferase: pyrE (Ami103574_10010).
6) Orotidine 5'-phosphate => UMP. Orotidine 5'-phosphate <=> UMP + CO2 (R00965, EC 4.1.1.23). Catalysed by orotidine-5'-phosphate decarboxylase: pyrF (Ami103574_10055).

## Reaction sequence 2 (genes listed for only part of it)
1) UDP => dUDP. Reaction R02018. No gene is listed for this step.
2) dUDP <=> dUTP. Reaction R02331. No gene is listed for this step.
3) dUTP => dUMP. dUTP + H2O <=> dUMP + Diphosphate (R02100, EC 3.6.1.23). Catalysed by dUTP diphosphatase: Ami103574_09225.
4) dUMP => dTMP. dUMP + 5,10-Methylenetetrahydrofolate <=> Dihydrofolate + dTMP (R02101, EC 2.1.1.45). Catalysed by thymidylate synthase: thyA (Ami103574_13550).
5) dTMP => dTDP. ATP + dTMP <=> ADP + dTDP (R02094, EC 2.7.4.9). Catalysed by dTMP kinase: Ami103574_12830.
6) dTDP <=> dTTP. Reaction R02093. No gene is listed for this step.

## Further reactions
* UMP <=> UDP. ATP + UMP <=> ADP + UDP (R00158, EC 2.7.4.22). Catalysed by uridylate kinase: Ami103574_06680.
* Uracil => UMP. UMP + Diphosphate <=> Uracil + 5-Phospho-alpha-D-ribose 1-diphosphate (R00966, EC 2.4.2.9). Catalysed by uracil phosphoribosyltransferase: upp (Ami103574_02200).
* UMP => Uridine. UMP + H2O <=> Uridine + Orthophosphate (R00963, EC 3.1.3.5). Catalysed by 5'/3'-nucleotidase: surE (Ami103574_15505).
* Uridine => UMP. ATP + Uridine <=> ADP + UMP (R00964, EC 2.7.1.48). Catalysed by uridine kinase: udk (Ami103574_01175), Ami103574_03420.
* Uracil <=> Pseudouridine 5'-phosphate. Uracil + D-Ribose 5-phosphate <=> Pseudouridine 5'-phosphate + H2O (R01055, EC 4.2.1.70). Catalysed by pseudouridylate synthase: Ami103574_13425.
* Uridine => UMP. UTP + Uridine <=> UDP + UMP (R00967). Catalysed by uridine kinase: udk, Ami103574_03420.
* Uridine => UMP. GTP + Uridine <=> GDP + UMP (R00968, EC 2.7.1.48). Catalysed by uridine kinase: udk, Ami103574_03420.
* Uridine => UMP. ITP + Uridine <=> IDP + UMP (R00970). Catalysed by uridine kinase: udk, Ami103574_03420.
* Uridine <=> Uracil. Uridine + Orthophosphate <=> Uracil + alpha-D-Ribose 1-phosphate (R01876, EC 2.4.2.2). Catalysed by pyrimidine-nucleoside phosphorylase: Ami103574_11060.
* Uridine => UMP. dGTP + Uridine <=> dGDP + UMP (R01880). Catalysed by uridine kinase: udk, Ami103574_03420.
* Uridine => UMP. dTTP + Uridine <=> dTDP + UMP (R02097). Catalysed by uridine kinase: udk, Ami103574_03420.
* Uridine => UMP. dCTP + Uridine <=> dCDP + UMP (R02327). Catalysed by uridine kinase: udk, Ami103574_03420.
* Uridine => UMP. dUTP + Uridine <=> dUDP + UMP (R02332). Catalysed by uridine kinase: udk, Ami103574_03420.
* dUMP => dUDP. ATP + dUMP <=> ADP + dUDP (R02098, EC 2.7.4.9). Catalysed by dTMP kinase: Ami103574_12830.
* dUMP => Deoxyuridine. dUMP + H2O <=> Deoxyuridine + Orthophosphate (R02102, EC 3.1.3.5). Catalysed by 5'/3'-nucleotidase: surE.
* Deoxyuridine => dUMP. ATP + Deoxyuridine <=> ADP + dUMP (R02099, EC 2.7.1.21). Catalysed by thymidine kinase: Ami103574_11795.
* Deoxyuridine <=> Uracil. Deoxyuridine + Orthophosphate <=> Uracil + 2-Deoxy-D-ribose 1-phosphate (R02484, EC 2.4.2.2). Catalysed by pyrimidine-nucleoside phosphorylase: Ami103574_11060.
* dTMP => Thymidine. dTMP + H2O <=> Thymidine + Orthophosphate (R01569, EC 3.1.3.5). Catalysed by 5'/3'-nucleotidase: surE.
* Thymidine => dTMP. ATP + Thymidine <=> ADP + dTMP (R01567, EC 2.7.1.21). Catalysed by thymidine kinase: Ami103574_11795.
* Thymidine <=> Thymine + 2-Deoxy-D-ribose 1-phosphate. Thymidine + Orthophosphate <=> Thymine + 2-Deoxy-D-ribose 1-phosphate (R01570, EC 2.4.2.2). Catalysed by pyrimidine-nucleoside phosphorylase: Ami103574_11060.
* dTTP => dTMP. dTTP + H2O <=> dTMP + Diphosphate (R11323, EC 3.6.1.9, 3.6.1.-). Catalysed by nucleoside triphosphate diphosphatase: mazG (Ami103574_09905); nucleoside triphosphate pyrophosphatase: maf (Ami103574_11225).
* UTP => UMP. UTP + H2O <=> UMP + Diphosphate (R00662, EC 3.6.1.9, 3.6.1.-). Catalysed by nucleoside triphosphate diphosphatase: mazG; nucleoside triphosphate pyrophosphatase: maf.
* UTP => dUTP. UTP + Formate <=> dUTP + CO2 + H2O (R11635, EC 1.1.98.6). Catalysed by ribonucleoside-triphosphate reductase (formate): Ami103574_08500.
* CTP => CMP. CTP + H2O <=> CMP + Diphosphate (R00515, EC 3.6.1.9, 3.6.1.-). Catalysed by nucleoside triphosphate diphosphatase: mazG; nucleoside triphosphate pyrophosphatase: maf.
* Cytosine <=> Cytidine. Cytidine + Orthophosphate <=> Cytosine + alpha-D-Ribose 1-phosphate (R02296, EC 2.4.2.2). Catalysed by pyrimidine-nucleoside phosphorylase: Ami103574_11060.
* Cytidine => CMP. ATP + Cytidine <=> ADP + CMP (R00513, EC 2.7.1.48). Catalysed by uridine kinase: udk, Ami103574_03420.
* CMP => Cytidine. CMP + H2O <=> Cytidine + Orthophosphate (R00511, EC 3.1.3.5). Catalysed by 5'/3'-nucleotidase: surE.
* Cytidine => CMP. UTP + Cytidine <=> UDP + CMP (R00516). Catalysed by uridine kinase: udk, Ami103574_03420.
* CMP <=> CDP. ATP + CMP <=> ADP + CDP (R00512, EC 2.7.4.25). Catalysed by CMP/dCMP kinase: Ami103574_11365.
* dCMP => dUMP. dCMP + H2O <=> dUMP + Ammonia (R01663, EC 3.5.4.12). Catalysed by dCMP deaminase: Ami103574_15440.
* dCMP => Deoxycytidine. dCMP + H2O <=> Deoxycytidine + Orthophosphate (R01664, EC 3.1.3.5). Catalysed by 5'/3'-nucleotidase: surE.
* dCMP <=> dCDP. ATP + dCMP <=> ADP + dCDP (R01665, EC 2.7.4.25). Catalysed by CMP/dCMP kinase: Ami103574_11365.
* Deoxycytidine => Deoxyuridine. Deoxycytidine + H2O <=> Deoxyuridine + Ammonia (R02485, EC 3.5.4.5). Catalysed by cytidine deaminase: cdd (Ami103574_07915).
* Cytidine => CMP. GTP + Cytidine <=> GDP + CMP (R00517, EC 2.7.1.48). Catalysed by uridine kinase: udk, Ami103574_03420.
* Cytidine => CMP. dATP + Cytidine <=> dADP + CMP (R01548). Catalysed by uridine kinase: udk, Ami103574_03420.
* Cytidine => Uridine. Cytidine + H2O <=> Uridine + Ammonia (R01878, EC 3.5.4.5). Catalysed by cytidine deaminase: cdd.
* Cytidine => CMP. dGTP + Cytidine <=> dGDP + CMP (R02091). Catalysed by uridine kinase: udk, Ami103574_03420.
* Cytidine => CMP. dCTP + Cytidine <=> dCDP + CMP (R02371). Catalysed by uridine kinase: udk, Ami103574_03420.
* Cytidine => CMP. dUTP + Cytidine <=> dUDP + CMP (R02372). Catalysed by uridine kinase: udk, Ami103574_03420.
* CTP => dCTP. CTP + Formate <=> dCTP + CO2 + H2O (R11636, EC 1.1.98.6). Catalysed by ribonucleoside-triphosphate reductase (formate): Ami103574_08500.
* 3'-UMP => Uridine. 3'-UMP + H2O <=> Uridine + Orthophosphate (R01877, EC 3.1.3.6). Catalysed by 5'/3'-nucleotidase: surE.
* 3'-CMP => Cytidine. 3'-CMP + H2O <=> Cytidine + Orthophosphate (R02370, EC 3.1.3.6). Catalysed by 5'/3'-nucleotidase: surE.

The pathway described above: Pyrimidine metabolism - Aminipila butyrica
KEGG pathway abut00240
Class: Metabolism > Nucleotide metabolism

## Modules complete in this genome
* De novo pyrimidine biosynthesis, glutamine (+ PRPP) => UMP (M00051)
